Organism: Homo sapiens
Evidence: text mining, prediction, high-throughput screens or automatic expansion of pathway diagrams; not curated as such by hand

Text-mined or predicted regulation:
Transcription factors without a cited paper, each regulates transcription of [this gene product]: CTCF [PAZAR, DoRothEA confidence D]

Intercellular roles and location: cell surface, ecm, extracellular, plasma membrane, secreted

Target: IGHV3-15
Identifier: A0A0B4J1V0
Protein name: Immunoglobulin heavy variable 3-15